Malonyl-CoA biosynthesis in Lawsonibacter faecis

Class: Lipid metabolism. Proteins placed by automatic annotation (unreviewed entries).

Sub-pathway: malonyl-CoA from acetyl-CoA
Step 1 of 1: acetyl-CoA carboxytransferase (EC 2.1.3.15). Genes: accA (H8S62_16005, A0A8J6J9N0), accD (H8S62_16010, A0A8J6JM32)
  N(6)-carboxybiotinyl-L-lysyl-[protein] + acetyl-CoA = N(6)-biotinyl-L-lysyl-[protein] + malonyl-CoA [RHEA:54728]
